Tetrahydrofolate interconversion in Chromatocurvus halotolerans

Class: One-carbon metabolism. Proteins placed by automatic annotation (unreviewed entries).

Member: glycine hydroxymethyltransferase (EC 2.1.2.1). Genes: glyA (EV688_12628, A0A4R2KC64)
  (6R)-5,10-methylene-5,6,7,8-tetrahydrofolate + glycine + H2O = (6S)-5,6,7,8-tetrahydrofolate + L-serine [RHEA:15481]
Member: methylenetetrahydrofolate reductase (NADH) (EC 1.5.1.54); methylenetetrahydrofolate reductase [NAD(P)H] (EC 1.5.1.20). Genes: EV688_10941 (A0A4R2KYG2)
  (6S)-5-methyl-5,6,7,8-tetrahydrofolate + NAD(+) = (6R)-5,10-methylene-5,6,7,8-tetrahydrofolate + NADH + H(+) [RHEA:19821]
Member: methenyltetrahydrofolate cyclohydrolase (EC 3.5.4.9); methylenetetrahydrofolate dehydrogenase (NADP(+)) (EC 1.5.1.5). Genes: folD (EV688_101215, A0A4R2L6V3)
  (6R)-5,10-methenyltetrahydrofolate + H2O = (6R)-10-formyltetrahydrofolate + H(+) [RHEA:23700]
  (6R)-5,10-methylene-5,6,7,8-tetrahydrofolate + NADP(+) = (6R)-5,10-methenyltetrahydrofolate + NADPH [RHEA:22812]
